Pathway: O-Antigen nucleotide sugar biosynthesis - Phycicoccus sp. HDW14
KEGG pathway phw00541
Organism: Phycicoccus sp. HDW14 (Prokaryotes > Bacteria > Actinomycetota > Phycicoccus)
Projected from a reference pathway through KEGG orthologs, so not all of it need apply to this organism.
Class: Metabolism > Glycan biosynthesis and metabolism

dTDP-L-Rha biosynthesis, Glc-1P => dTDP-L-Rha (module M00793, complete in this genome)
1) D-Glucose 1-phosphate => dTDP-glucose. dTTP + D-Glucose 1-phosphate <=> Diphosphate + dTDP-glucose (R02328, EC 2.7.7.24). Catalysed by glucose-1-phosphate thymidylyltransferase: rfbA (G7075_02480).
2) dTDP-glucose => dTDP-4-oxo-6-deoxy-D-glucose. dTDP-glucose <=> dTDP-4-oxo-6-deoxy-D-glucose + H2O (R06513, EC 4.2.1.46). Catalysed by dTDP-glucose 4,6-dehydratase: rfbB (G7075_02485), G7075_07245.
3) dTDP-4-oxo-6-deoxy-D-glucose <=> dTDP-4-dehydro-beta-L-rhamnose (R06514, EC 5.1.3.13). Catalysed by dTDP-4-dehydrorhamnose 3,5-epimerase: G7075_02475.
4) dTDP-4-dehydro-beta-L-rhamnose => dTDP-L-rhamnose. dTDP-L-rhamnose + NADP+ <=> dTDP-4-dehydro-beta-L-rhamnose + NADPH + H+ (R02777, EC 1.1.1.133). Catalysed by dTDP-4-dehydrorhamnose reductase: rfbD (G7075_02490).

GDP-DDmanHep biosynthesis, sedoheptulose-7P => GDP-DDmanHep (module M01028, partly present)
1) Sedoheptulose 7-phosphate <=> D-glycero-alpha-D-manno-Heptose 7-phosphate (R09769, EC 5.3.1.28). Catalysed by D-sedoheptulose 7-phosphate isomerase: G7075_07285.
2) D-glycero-alpha-D-manno-Heptose 7-phosphate => D-glycero-alpha-D-manno-Heptose 1,7-bisphosphate. D-glycero-alpha-D-manno-Heptose 7-phosphate + ATP <=> D-glycero-alpha-D-manno-Heptose 1,7-bisphosphate + ADP (R09770, EC 2.7.1.168). Catalysed by D-glycero-alpha-D-manno-heptose-7-phosphate kinase: G7075_07290.
3) D-glycero-alpha-D-manno-Heptose 1,7-bisphosphate => D-glycero-alpha-D-manno-Heptose 1-phosphate. D-glycero-alpha-D-manno-Heptose 1,7-bisphosphate + H2O <=> D-glycero-alpha-D-manno-Heptose 1-phosphate + Orthophosphate (R09771, EC 3.1.3.83). Catalysed by D-glycero-D-manno-heptose 1,7-bisphosphate phosphatase: G7075_07280.
4) D-glycero-alpha-D-manno-Heptose 1-phosphate => GDP-D-glycero-alpha-D-manno-heptose. Reaction R09772. No gene is listed for this step.

Further reactions
* UDP-glucose => UDP-glucuronate. UDP-glucose + H2O + 2 NAD+ <=> UDP-glucuronate + 2 NADH + 2 H+ (R00286, EC 1.1.1.22). Catalysed by UDPglucose 6-dehydrogenase: G7075_10660.
* Sedoheptulose 7-phosphate <=> D-glycero-beta-D-manno-Heptose 7-phosphate (R05645, EC 5.3.1.28). Catalysed by D-sedoheptulose 7-phosphate isomerase: G7075_07285.
* D-glycero-beta-D-manno-Heptose 1,7-bisphosphate => D-glycero-beta-D-manno-Heptose 1-phosphate. D-glycero-beta-D-manno-Heptose 1,7-bisphosphate + H2O <=> D-glycero-beta-D-manno-Heptose 1-phosphate + Orthophosphate (R05647, EC 3.1.3.82). Catalysed by D-glycero-D-manno-heptose 1,7-bisphosphate phosphatase: G7075_07280.
* D-Glucose 1-phosphate <=> CDP-glucose. CTP + D-Glucose 1-phosphate <=> Diphosphate + CDP-glucose (R00956, EC 2.7.7.33). Catalysed by glucose-1-phosphate cytidylyltransferase: G7075_12160.
* dTDP-4-oxo-6-deoxy-D-glucose => dTDP-4-amino-4,6-dideoxy-D-galactose. dTDP-4-amino-4,6-dideoxy-D-galactose + 2-Oxoglutarate <=> dTDP-4-oxo-6-deoxy-D-glucose + L-Glutamate (R04438, EC 2.6.1.59). Catalysed by dTDP-4-amino-4,6-dideoxygalactose transaminase: rffA (G7075_10325).
* GDP-mannose => GDP-4-dehydro-6-deoxy-D-mannose. GDP-mannose <=> GDP-4-dehydro-6-deoxy-D-mannose + H2O (R00888, EC 4.2.1.47). Catalysed by GDPmannose 4,6-dehydratase: G7075_09765.
* D-Mannose 1-phosphate <=> GDP-mannose. GTP + D-Mannose 1-phosphate <=> Diphosphate + GDP-mannose (R00885, EC 2.7.7.13). Catalysed by mannose-1-phosphate guanylyltransferase: G7075_07315; mannose-1-phosphate guanylyltransferase: G7075_11080.
* D-Glucose 1-phosphate <=> UDP-glucose. UTP + D-Glucose 1-phosphate <=> Diphosphate + UDP-glucose (R00289, EC 2.7.7.9). Catalysed by UTP--glucose-1-phosphate uridylyltransferase: G7075_12470.
* N-Acetyl-alpha-D-glucosamine 1-phosphate => UDP-N-acetyl-alpha-D-glucosamine. UTP + N-Acetyl-alpha-D-glucosamine 1-phosphate <=> Diphosphate + UDP-N-acetyl-alpha-D-glucosamine (R00416, EC 2.7.7.23). Catalysed by bifunctional UDP-N-acetylglucosamine pyrophosphorylase / glucosamine-1-phosphate N-acetyltransferase: glmU (G7075_12245).

Modules complete in this genome
* dTDP-L-Rha biosynthesis, Glc-1P => dTDP-L-Rha (M00793)
